Protoporphyrin-IX biosynthesis in Chionis minor

Class: Porphyrin-containing compound metabolism. Proteins placed by automatic annotation (unreviewed entries).

Sub-pathway: 5-aminolevulinate from glycine
Step 1 of 1: 5-aminolevulinate synthase (EC 2.3.1.37). Genes: Alas1 (CHIMIN_R10032, A0A7K7EYV9)
  succinyl-CoA + glycine + H(+) = 5-aminolevulinate + CO2 + CoA [RHEA:12921]

Sub-pathway: coproporphyrinogen-III from 5-aminolevulinate
Step 1 of 4: porphobilinogen synthase (EC 4.2.1.24). Genes: Alad (CHIMIN_R04060, A0A7K7FND7)
  2 5-aminolevulinate = porphobilinogen + 2 H2O + H(+) [RHEA:24064]
Step 2 of 4: hydroxymethylbilane synthase (EC 2.5.1.61). Genes: Hmbs (CHIMIN_R09682, A0A7K7EX94)
  4 porphobilinogen + H2O = hydroxymethylbilane + 4 NH4(+) [RHEA:13185]
Step 3 of 4: uroporphyrinogen-III synthase (EC 4.2.1.75). Genes: Uros (CHIMIN_R05216, A0A7K7FUY7)
  hydroxymethylbilane = uroporphyrinogen III + H2O [RHEA:18965]
Step 4 of 4: uroporphyrinogen decarboxylase (EC 4.1.1.37). Genes: Urod (CHIMIN_R04392, A0A7K7FUP3)
  uroporphyrinogen III + 4 H(+) = coproporphyrinogen III + 4 CO2 [RHEA:19865]
  uroporphyrinogen I + 4 H(+) = coproporphyrinogen I + 4 CO2 [RHEA:31239]

Sub-pathway: protoporphyrin-IX from protoporphyrinogen-IX
Step 1 of 1: protoporphyrinogen oxidase (EC 1.3.3.4). Genes: Ppox (CHIMIN_R14975, A0A7K7G182)
  protoporphyrinogen IX + 3 O2 = protoporphyrin IX + 3 H2O2 [RHEA:25576]
